Organism: Pseudoalteromonas phenolica. Proteins placed by automatic annotation (unreviewed entries).

Member: D-alanine--D-alanine ligase (EC 6.3.2.4). Genes: ddl (PP2015_362, A0A0S2JXW8)
  2 D-alanine + ATP = D-alanyl-D-alanine + ADP + phosphate + H(+) [RHEA:11224]
Member: UDP-N-acetylmuramate dehydrogenase (EC 1.3.1.98). Genes: murB (PP2015_139, A0A0S2JX83)
  UDP-N-acetyl-alpha-D-muramate + NADP(+) = UDP-N-acetyl-3-O-(1-carboxyvinyl)-alpha-D-glucosamine + NADPH + H(+) [RHEA:12248]
Member: glutamate racemase (EC 5.1.1.3). Genes: murI (PP2015_3087, A0A0S2K649)
  L-glutamate = D-glutamate [RHEA:12813]
Member: UDP-N-acetylmuramoyl-L-alanine--D-glutamate ligase (EC 6.3.2.9). Genes: murD (PP2015_358, A0A0S2JYE0)
  UDP-N-acetyl-alpha-D-muramoyl-L-alanine + D-glutamate + ATP = UDP-N-acetyl-alpha-D-muramoyl-L-alanyl-D-glutamate + ADP + phosphate + H(+) [RHEA:16429]
Member: UDP-N-acetylglucosamine 1-carboxyvinyltransferase (EC 2.5.1.7). Genes: murA (PP2015_306, A0A0S2JXI4)
  phosphoenolpyruvate + UDP-N-acetyl-alpha-D-glucosamine = UDP-N-acetyl-3-O-(1-carboxyvinyl)-alpha-D-glucosamine + phosphate [RHEA:18681]
Member: UDP-N-acetylmuramate--L-alanine ligase (EC 6.3.2.8). Genes: murC (PP2015_361, A0A0S2JXM6)
  UDP-N-acetyl-alpha-D-muramate + L-alanine + ATP = UDP-N-acetyl-alpha-D-muramoyl-L-alanine + ADP + phosphate + H(+) [RHEA:23372]
Member: UDP-N-acetylmuramoyl-L-alanyl-D-glutamate--2,6-diaminopimelate ligase (EC 6.3.2.13). Genes: murE (PP2015_355, A0A0S2JY26)
  UDP-N-acetyl-alpha-D-muramoyl-L-alanyl-D-glutamate + meso-2,6-diaminopimelate + ATP = UDP-N-acetyl-alpha-D-muramoyl-L-alanyl-gamma-D-glutamyl-meso-2,6-diaminopimelate + ADP + phosphate + H(+) [RHEA:23676]
Member: peptidoglycan glycosyltransferase (EC 2.4.99.28). Genes: ftsW (PP2015_359, A0A0S2JYJ1), mrdB (PP2015_2663, A0A0S2K4Y2), PP2015_2743 (A0A0S2K585), PP2015_3004 (A0A0S2K609)
  [GlcNAc-(1->4)-Mur2Ac(oyl-L-Ala-gamma-D-Glu-L-Lys-D-Ala-D-Ala)](n)-di-trans,octa-cis-undecaprenyl diphosphate + beta-D-GlcNAc-(1->4)-Mur2Ac(oyl-L-Ala-gamma-D-Glu-L-Lys-D-Ala-D-Ala)-di-trans,octa-cis-undecaprenyl diphosphate = [GlcNAc-(1->4)-Mur2Ac(oyl-L-Ala-gamma-D-Glu-L-Lys-D-Ala-D-Ala)](n+1)-di-trans,octa-cis-undecaprenyl diphosphate + di-trans,octa-cis-undecaprenyl diphosphate + H(+) [RHEA:23708]
Member: UDP-N-acetylmuramoyl-tripeptide--D-alanyl-D-alanine ligase (EC 6.3.2.10). Genes: murF (PP2015_356, A0A0S2JYM8)
  D-alanyl-D-alanine + UDP-N-acetyl-alpha-D-muramoyl-L-alanyl-gamma-D-glutamyl-meso-2,6-diaminopimelate + ATP = UDP-N-acetyl-alpha-D-muramoyl-L-alanyl-gamma-D-glutamyl-meso-2,6-diaminopimeloyl-D-alanyl-D-alanine + ADP + phosphate + H(+) [RHEA:28374]
Member: phospho-N-acetylmuramoyl-pentapeptide-transferase (EC 2.7.8.13). Genes: mraY (PP2015_357, A0A0S2JYL0)
  UDP-N-acetyl-alpha-D-muramoyl-L-alanyl-gamma-D-glutamyl-meso-2,6-diaminopimeloyl-D-alanyl-D-alanine + di-trans,octa-cis-undecaprenyl phosphate = di-trans,octa-cis-undecaprenyl diphospho-N-acetyl-alpha-D-muramoyl-L-alanyl-D-glutamyl-meso-2,6-diaminopimeloyl-D-alanyl-D-alanine + UMP [RHEA:28386]
Member: undecaprenyldiphospho-muramoylpentapeptide beta-N-acetylglucosaminyltransferase (EC 2.4.1.227). Genes: murG (PP2015_360, A0A0S2JY13)
  di-trans,octa-cis-undecaprenyl diphospho-N-acetyl-alpha-D-muramoyl-L-alanyl-D-glutamyl-meso-2,6-diaminopimeloyl-D-alanyl-D-alanine + UDP-N-acetyl-alpha-D-glucosamine = di-trans,octa-cis-undecaprenyl diphospho-[N-acetyl-alpha-D-glucosaminyl-(1->4)]-N-acetyl-alpha-D-muramoyl-L-alanyl-D-glutamyl-meso-2,6-diaminopimeloyl-D-alanyl-D-alanine + UDP + H(+) [RHEA:31227]
Other members. Genes: ftsI (PP2015_354, A0A0S2JXN2), murJ (PP2015_851, A0A0S2JYY0), PP2015_2665 (A0A0S2K434), mrdA (PP2015_2662, A0A0S2K4G5)

Pathway: peptidoglycan biosynthesis (cell wall biogenesis) in Pseudoalteromonas phenolica.
